RNA processing > RNA modification > mRNA methylation > adenosine N6-methylation > adenosine N6-methyltransferase complex > component MTB
Punica granatum, MapMan bin assignment (PLAZA 5.0)

Identifier: 16.5.8.1.1.2
Parent bin: RNA processing > RNA modification > mRNA methylation > adenosine N6-methylation > adenosine N6-methyltransferase complex

Genes assigned to this bin (1):
- PGR102G0407
